# Solute transport > carrier-mediated transport > DMT-type transporter superfamily > glutathione transporter *(CLT1/2/3)

Organism: Solanum tuberosum
Source: MapMan bin assignment (Mercator4 v7, UniTato)

Genes assigned to this bin (3):
- Soltu.DM.04G031250
- Soltu.DM.12G001140
- Sotub04g022200

Identifier: 24.2.1.3
Parent bin: Solute transport > carrier-mediated transport > DMT-type transporter superfamily
